Organism: Microbacterium rhizomatis. Proteins placed by automatic annotation (unreviewed entries).

Sub-pathway: D-fructose 6-phosphate from N-acetylneuraminate
Step 5 of 5: glucosamine-6-phosphate deaminase (EC 3.5.99.6). Genes: nagB (F6B43_07025, A0A5J5J5N9)
  alpha-D-glucosamine 6-phosphate + H2O = beta-D-fructose 6-phosphate + NH4(+) [RHEA:12172]

Pathway: N-acetylneuraminate degradation (amino-sugar metabolism) in Microbacterium rhizomatis.
